Gut microbiome atlas model msp_0961: Terpenoid backbone biosynthesis
Organism: unclassified Clostridiales 2 (metagenomic species pangenome msp_0961)
12 reactions.
The model file names no subsystems; reactions are grouped by the subsystem or pathway that their identifiers have in BiGG, VMH, KEGG or MetaCyc, so a group may be only a fragment of its pathway.

1. (R)-Mevalonate:NAD+ oxidoreductase (CoA-acetylating) (rxn01500), EC 1.1.1.88
   2 NAD + CoA + Mevalonic acid ⇌ 2 NADH + 2 H+ + HMG-CoA  (cytosol)

2. ATP:(R)-5-phosphomevalonate phosphotransferase (rxn02322), EC 2.7.4.2
   ATP + 5-phosphomevalonate ⇌ ADP + 5-diphosphomevalonate  (cytosol)

3. ATP:(R)-5-diphosphomevalonate carboxy-lyase (dehydrating) (rxn00829), EC 4.1.1.33
   ATP + 5-diphosphomevalonate → ADP + Phosphate + CO2 + Isopentenyldiphosphate  (cytosol)

4. Isopentenyl-diphosphate delta3-delta2-isomerase (rxn00830), EC 5.3.3.2
   Isopentenyldiphosphate ⇌ DMAPP  (cytosol)

5. Dimethylallyl-diphosphate:isopentenyl-diphosphate (rxn01213), EC 2.5.1.1, 2.5.1.10, 2.5.1.29
   Isopentenyldiphosphate + DMAPP → PPi + Geranyldiphosphate  (cytosol)

6. Geranyl-diphosphate:isopentenyl-diphosphate geranyltrans-transferase (rxn01466), EC 2.5.1.1, 2.5.1.10, 2.5.1.29
   Isopentenyldiphosphate + Geranyldiphosphate → PPi + Farnesyldiphosphate  (cytosol)

7. trans,trans-Farnesyl-diphosphate:isopentenyl-diphosphate (rxn01486), EC 2.5.1.29
   Isopentenyldiphosphate + Farnesyldiphosphate → PPi + Geranylgeranyl diphosphate  (cytosol)

8. Hexaprenyl-pyrophosphate-synthase (rxn13477), EC 2.5.1.83
   3 Isopentenyldiphosphate + Farnesyldiphosphate → 3 PPi + all-trans-Hexaprenyl diphosphate  (cytosol)

9. di-trans,poly-cis-Decaprenyl-diphosphate:isopentenyl-diphosphate (rxn04308), EC 2.5.1.31
   7 Isopentenyldiphosphate + trans,trans,cis-Geranylgeranyl diphosphate → 7 PPi + Bactoprenyl diphosphate  (cytosol)

10. 2-Phospho-4-(cytidine 5'-diphospho)-2-C-methyl-D-erythritol (rxn03910), EC 4.6.1.12
   CMP + 2-C-methyl-D-erythritol2-4-cyclodiphosphate → 2-phospho-4--cytidine5-diphospho-2-C-methyl-D-erythritol  (cytosol)

11. 1-Deoxy-D-xylulose-5-phosphate isomeroreductase (rxn03958), EC 1.1.1.267
   NADP + 2-C-methyl-D-erythritol4-phosphate ⇌ NADPH + H+ + 1-deoxy-D-xylulose5-phosphate  (cytosol)

12. (E)-4-hydroxy-3-methylbut-2-en-1-yl-diphosphate:oxidized ferredoxinoxidoreductase (hydrating) (rxn14070), EC 1.17.7.1
   2-C-methyl-D-erythritol2-4-cyclodiphosphate + 2 Reducedferredoxin ⇌ H2O + 1-Hydroxy-2-methyl-2-butenyl 4-diphosphate + 2 Oxidizedferredoxin  (cytosol)